Photobacterium_phosphoreum_S39_bc34__testmultiplegenomes.RAST.fbamodel (TheMEMOLab/SalmonMicrobialGenomeAtlas_SMGA): Transport (part 1 of 2)
Organism: Photobacterium phosphoreum
147 reactions and 224 genes.
The model file names no subsystems; reactions are grouped by the subsystem or pathway that their identifiers have in BiGG, VMH, KEGG or MetaCyc, so a group may be only a fragment of its pathway.

1. Transport of dicarboxylates extracellular (rxn05561_c0), EC 2.A.56.-.-
   H+ [extracellular_0] + Fumarate [extracellular_0] ⇌ H+ [cytosol_0] + Fumarate [cytosol_0]
   Genes: Photobacterium_phosphoreum_S39_bc34__testmultiplegenomes.RAST.CDS.2821 or Photobacterium_phosphoreum_S39_bc34__testmultiplegenomes.RAST.CDS.1640

2. hydrogenase (ubiquinone-8: 2 protons) (periplasm) (rxn08734_c0), EC 1.18.99.1
   2 H+ [cytosol_0] + H2 [cytosol_0] + Ubiquinone-8 [cytosol_0] → 2 H+ [extracellular_0] + Ubiquinol-8 [cytosol_0]
   Genes: Photobacterium_phosphoreum_S39_bc34__testmultiplegenomes.RAST.CDS.3208 and Photobacterium_phosphoreum_S39_bc34__testmultiplegenomes.RAST.CDS.3209 and Photobacterium_phosphoreum_S39_bc34__testmultiplegenomes.RAST.CDS.3210 and (Photobacterium_phosphoreum_S39_bc34__testmultiplegenomes.RAST.CDS.886 or Photobacterium_phosphoreum_S39_bc34__testmultiplegenomes.RAST.CDS.1038) and Photobacterium_phosphoreum_S39_bc34__testmultiplegenomes.RAST.CDS.3211

3. NAD(P) transhydrogenase (periplasm) (rxn09295_c0), EC 1.6.1.1
   NADH [cytosol_0] + NADP [cytosol_0] + 2 H+ [extracellular_0] → NAD [cytosol_0] + NADPH [cytosol_0] + 2 H+ [cytosol_0]
   Genes: Photobacterium_phosphoreum_S39_bc34__testmultiplegenomes.RAST.CDS.3567 or Photobacterium_phosphoreum_S39_bc34__testmultiplegenomes.RAST.CDS.3568 or Photobacterium_phosphoreum_S39_bc34__testmultiplegenomes.RAST.CDS.3567 or Photobacterium_phosphoreum_S39_bc34__testmultiplegenomes.RAST.CDS.1704

4. Ammonia transport via diffusion (rxn05466_c0)
   NH3 [extracellular_0] ⇌ NH3 [cytosol_0]
   Genes: Photobacterium_phosphoreum_S39_bc34__testmultiplegenomes.RAST.CDS.2238

5. phosphate transporting ATPase (rxn05145_c0), EC 3.6.3.27, 3.A.1.7.-, 7.3.2.1
   H2O [cytosol_0] + ATP [cytosol_0] + Phosphate [extracellular_0] → ADP [cytosol_0] + 2 Phosphate [cytosol_0] + H+ [cytosol_0]
   Genes: (Photobacterium_phosphoreum_S39_bc34__testmultiplegenomes.RAST.CDS.2999 or Photobacterium_phosphoreum_S39_bc34__testmultiplegenomes.RAST.CDS.1267 or Photobacterium_phosphoreum_S39_bc34__testmultiplegenomes.RAST.CDS.3540) or (Photobacterium_phosphoreum_S39_bc34__testmultiplegenomes.RAST.CDS.1261 or Photobacterium_phosphoreum_S39_bc34__testmultiplegenomes.RAST.CDS.2998) or (Photobacterium_phosphoreum_S39_bc34__testmultiplegenomes.RAST.CDS.2996 or Photobacterium_phosphoreum_S39_bc34__testmultiplegenomes.RAST.CDS.1259) or (Photobacterium_phosphoreum_S39_bc34__testmultiplegenomes.RAST.CDS.2997 or Photobacterium_phosphoreum_S39_bc34__testmultiplegenomes.RAST.CDS.1260)

6. acetate reversible transport via proton symport (rxn05488_c0), EC 2.A.1.13.-
   Acetate [extracellular_0] + H+ [extracellular_0] ⇌ Acetate [cytosol_0] + H+ [cytosol_0]
   Genes: Photobacterium_phosphoreum_S39_bc34__testmultiplegenomes.RAST.CDS.775

7. NADH dehydrogenase (ubiquinone-8 & 3.5 protons) (rxn10122_c0), EC 1.6.5.3
   NADH [cytosol_0] + 4.5 H+ [cytosol_0] + Ubiquinone-8 [cytosol_0] → NAD [cytosol_0] + 3.5 H+ [extracellular_0] + Ubiquinol-8 [cytosol_0]
   Genes: Photobacterium_phosphoreum_S39_bc34__testmultiplegenomes.RAST.CDS.3929 and Photobacterium_phosphoreum_S39_bc34__testmultiplegenomes.RAST.CDS.3919 and Photobacterium_phosphoreum_S39_bc34__testmultiplegenomes.RAST.CDS.3927 and Photobacterium_phosphoreum_S39_bc34__testmultiplegenomes.RAST.CDS.3926 and Photobacterium_phosphoreum_S39_bc34__testmultiplegenomes.RAST.CDS.3922 and Photobacterium_phosphoreum_S39_bc34__testmultiplegenomes.RAST.CDS.3917 and Photobacterium_phosphoreum_S39_bc34__testmultiplegenomes.RAST.CDS.3921 and Photobacterium_phosphoreum_S39_bc34__testmultiplegenomes.RAST.CDS.3924 and Photobacterium_phosphoreum_S39_bc34__testmultiplegenomes.RAST.CDS.3918 and Photobacterium_phosphoreum_S39_bc34__testmultiplegenomes.RAST.CDS.3928 and Photobacterium_phosphoreum_S39_bc34__testmultiplegenomes.RAST.CDS.3925 and Photobacterium_phosphoreum_S39_bc34__testmultiplegenomes.RAST.CDS.3920 and Photobacterium_phosphoreum_S39_bc34__testmultiplegenomes.RAST.CDS.3923 and Photobacterium_phosphoreum_S39_bc34__testmultiplegenomes.RAST.CDS.3927

8. L-lactate reversible transport via proton symport (rxn05602_c0)
   H+ [extracellular_0] + L-Lactate [extracellular_0] ⇌ H+ [cytosol_0] + L-Lactate [cytosol_0]
   Genes: Photobacterium_phosphoreum_S39_bc34__testmultiplegenomes.RAST.CDS.703

9. Inorganic phosphate transporter (rxn05312_c0), EC 2.A.20.-.-
   Phosphate [cytosol_0] + H+ [cytosol_0] → Phosphate [extracellular_0] + H+ [extracellular_0]
   Genes: Photobacterium_phosphoreum_S39_bc34__testmultiplegenomes.RAST.CDS.1505

10. Nitrate reductase (Menaquinol-8) (periplasm) (rxn09003_c0)
   2 H+ [cytosol_0] + Nitrate [cytosol_0] + Menaquinol 8 [cytosol_0] → H2O [cytosol_0] + 2 H+ [extracellular_0] + Nitrite [cytosol_0] + Menaquinone 8 [cytosol_0]
   Genes: Photobacterium_phosphoreum_S39_bc34__testmultiplegenomes.RAST.CDS.1004 or (Photobacterium_phosphoreum_S39_bc34__testmultiplegenomes.RAST.CDS.1001 or Photobacterium_phosphoreum_S39_bc34__testmultiplegenomes.RAST.CDS.26)

11. Nitrate reductase (Ubiquinol-8) (periplasm) (rxn09001_c0), EC 1.7.99.4
   2 H+ [cytosol_0] + Nitrate [cytosol_0] + Ubiquinol-8 [cytosol_0] → H2O [cytosol_0] + 2 H+ [extracellular_0] + Nitrite [cytosol_0] + Ubiquinone-8 [cytosol_0]
   Genes: (Photobacterium_phosphoreum_S39_bc34__testmultiplegenomes.RAST.CDS.1158 and Photobacterium_phosphoreum_S39_bc34__testmultiplegenomes.RAST.CDS.1157) or Photobacterium_phosphoreum_S39_bc34__testmultiplegenomes.RAST.CDS.1004

12. Transport of a ketoglutarate extracellular (rxn05493_c0), EC 2.A.1.6.-
   2-Oxoglutarate [extracellular_0] + H+ [extracellular_0] ⇌ 2-Oxoglutarate [cytosol_0] + H+ [cytosol_0]
   Genes: Photobacterium_phosphoreum_S39_bc34__testmultiplegenomes.RAST.CDS.3505

13. D glucose transport via PEP Pyr PTS (rxn05226_c0)
   D-Glucose [extracellular_0] + Phosphoenolpyruvate [cytosol_0] → Pyruvate [cytosol_0] + D-glucose-6-phosphate [cytosol_0]
   Genes: (Photobacterium_phosphoreum_S39_bc34__testmultiplegenomes.RAST.CDS.1150 or Photobacterium_phosphoreum_S39_bc34__testmultiplegenomes.RAST.CDS.4281) or (Photobacterium_phosphoreum_S39_bc34__testmultiplegenomes.RAST.CDS.1665 or Photobacterium_phosphoreum_S39_bc34__testmultiplegenomes.RAST.CDS.3744 or Photobacterium_phosphoreum_S39_bc34__testmultiplegenomes.RAST.CDS.2848) or Photobacterium_phosphoreum_S39_bc34__testmultiplegenomes.RAST.CDS.1151 or Photobacterium_phosphoreum_S39_bc34__testmultiplegenomes.RAST.CDS.3794 or Photobacterium_phosphoreum_S39_bc34__testmultiplegenomes.RAST.CDS.1149 or (Photobacterium_phosphoreum_S39_bc34__testmultiplegenomes.RAST.CDS.1665 or Photobacterium_phosphoreum_S39_bc34__testmultiplegenomes.RAST.CDS.3744 or Photobacterium_phosphoreum_S39_bc34__testmultiplegenomes.RAST.CDS.2848)

14. salicin transport via PEP:Pyr PTS (rxn05647_c0)
   Phosphoenolpyruvate [cytosol_0] + Salicin [extracellular_0] ⇌ Pyruvate [cytosol_0] + Salicin-6P [cytosol_0]
   Genes: Photobacterium_phosphoreum_S39_bc34__testmultiplegenomes.RAST.CDS.4281 or Photobacterium_phosphoreum_S39_bc34__testmultiplegenomes.RAST.CDS.1150

15. D-glucosamine transport via PEP:Pyr PTS (rxn05569_c0)
   Phosphoenolpyruvate [cytosol_0] + GLUM [extracellular_0] ⇌ Pyruvate [cytosol_0] + D-Glucosamine phosphate [cytosol_0]
   Genes: Photobacterium_phosphoreum_S39_bc34__testmultiplegenomes.RAST.CDS.4281 or Photobacterium_phosphoreum_S39_bc34__testmultiplegenomes.RAST.CDS.1150

16. D-fructose transport via PEP:Pyr PTS (rxn05560_c0)
   Phosphoenolpyruvate [cytosol_0] + D-Fructose [extracellular_0] ⇌ Pyruvate [cytosol_0] + D-fructose-1-phosphate [cytosol_0]
   Genes: Photobacterium_phosphoreum_S39_bc34__testmultiplegenomes.RAST.CDS.575 or (Photobacterium_phosphoreum_S39_bc34__testmultiplegenomes.RAST.CDS.1150 or Photobacterium_phosphoreum_S39_bc34__testmultiplegenomes.RAST.CDS.4281) or Photobacterium_phosphoreum_S39_bc34__testmultiplegenomes.RAST.CDS.575 or Photobacterium_phosphoreum_S39_bc34__testmultiplegenomes.RAST.CDS.573 or (Photobacterium_phosphoreum_S39_bc34__testmultiplegenomes.RAST.CDS.573 or Photobacterium_phosphoreum_S39_bc34__testmultiplegenomes.RAST.CDS.3044)

17. mannitol transport via PEP:Pyr PTS (rxn05617_c0)
   Phosphoenolpyruvate [cytosol_0] + D-Mannitol [extracellular_0] ⇌ Pyruvate [cytosol_0] + D-mannitol-1-phosphate [cytosol_0]
   Genes: Photobacterium_phosphoreum_S39_bc34__testmultiplegenomes.RAST.CDS.1150 or Photobacterium_phosphoreum_S39_bc34__testmultiplegenomes.RAST.CDS.4281

18. maltose transport via PEP:Pyr PTS (rxn05607_c0)
   Phosphoenolpyruvate [cytosol_0] + Maltose [extracellular_0] ⇌ Pyruvate [cytosol_0] + maltose-6-phosphate [cytosol_0]
   Genes: (Photobacterium_phosphoreum_S39_bc34__testmultiplegenomes.RAST.CDS.1150 or Photobacterium_phosphoreum_S39_bc34__testmultiplegenomes.RAST.CDS.4281) or (Photobacterium_phosphoreum_S39_bc34__testmultiplegenomes.RAST.CDS.3744 or Photobacterium_phosphoreum_S39_bc34__testmultiplegenomes.RAST.CDS.1665 or Photobacterium_phosphoreum_S39_bc34__testmultiplegenomes.RAST.CDS.2848) or (Photobacterium_phosphoreum_S39_bc34__testmultiplegenomes.RAST.CDS.3744 or Photobacterium_phosphoreum_S39_bc34__testmultiplegenomes.RAST.CDS.1665 or Photobacterium_phosphoreum_S39_bc34__testmultiplegenomes.RAST.CDS.2848)

19. sucrose transport via PEP:Pyr PTS (rxn05655_c0)
   Phosphoenolpyruvate [cytosol_0] + Sucrose [extracellular_0] ⇌ Pyruvate [cytosol_0] + 6-Phosphosucrose [cytosol_0]
   Genes: (Photobacterium_phosphoreum_S39_bc34__testmultiplegenomes.RAST.CDS.4281 or Photobacterium_phosphoreum_S39_bc34__testmultiplegenomes.RAST.CDS.1150) and Photobacterium_phosphoreum_S39_bc34__testmultiplegenomes.RAST.CDS.4454 and Photobacterium_phosphoreum_S39_bc34__testmultiplegenomes.RAST.CDS.4454

20. Galactitol transport via PEP:Pyr PTS (rxn05567_c0)
   Phosphoenolpyruvate [cytosol_0] + Dulcose [extracellular_0] ⇌ Pyruvate [cytosol_0] + Galactitol 1-phosphate [cytosol_0]
   Genes: Photobacterium_phosphoreum_S39_bc34__testmultiplegenomes.RAST.CDS.1150 or Photobacterium_phosphoreum_S39_bc34__testmultiplegenomes.RAST.CDS.4281

21. N-Acetyl-D-glucosamine transport via PEP:Pyr PTS (rxn05485_c0)
   Phosphoenolpyruvate [cytosol_0] + N-Acetyl-D-glucosamine [extracellular_0] ⇌ Pyruvate [cytosol_0] + N-Acetyl-D-glucosamine 6-phosphate [cytosol_0]
   Genes: Photobacterium_phosphoreum_S39_bc34__testmultiplegenomes.RAST.CDS.4281 or Photobacterium_phosphoreum_S39_bc34__testmultiplegenomes.RAST.CDS.1150

22. arbutin transport via PEP:Pyr PTS (rxn05501_c0)
   Phosphoenolpyruvate [cytosol_0] + Ursin [extracellular_0] ⇌ Pyruvate [cytosol_0] + Arbutin-6P [cytosol_0]
   Genes: Photobacterium_phosphoreum_S39_bc34__testmultiplegenomes.RAST.CDS.4281 or Photobacterium_phosphoreum_S39_bc34__testmultiplegenomes.RAST.CDS.1150

23. D-sorbitol transport via PEP:Pyr PTS (periplasm) (rxn09242_c0)
   Phosphoenolpyruvate [cytosol_0] + Sorbitol [extracellular_0] ⇌ Pyruvate [cytosol_0] + Sorbitol 6-phosphate [cytosol_0]
   Genes: Photobacterium_phosphoreum_S39_bc34__testmultiplegenomes.RAST.CDS.1150 or Photobacterium_phosphoreum_S39_bc34__testmultiplegenomes.RAST.CDS.4281

24. D-mannose transport via PEP:Pyr PTS (rxn05610_c0)
   Phosphoenolpyruvate [cytosol_0] + D-Mannose [extracellular_0] ⇌ Pyruvate [cytosol_0] + D-mannose-6-phosphate [cytosol_0]
   Genes: (Photobacterium_phosphoreum_S39_bc34__testmultiplegenomes.RAST.CDS.1150 or Photobacterium_phosphoreum_S39_bc34__testmultiplegenomes.RAST.CDS.4281) or Photobacterium_phosphoreum_S39_bc34__testmultiplegenomes.RAST.CDS.2573 or Photobacterium_phosphoreum_S39_bc34__testmultiplegenomes.RAST.CDS.2573 or Photobacterium_phosphoreum_S39_bc34__testmultiplegenomes.RAST.CDS.2573

25. trehalose transport via PEP:Pyr PTS (rxn02005_c0)
   Phosphoenolpyruvate [cytosol_0] + TRHL [extracellular_0] ⇌ Pyruvate [cytosol_0] + Trehalose 6-phosphate [cytosol_0]
   Genes: Photobacterium_phosphoreum_S39_bc34__testmultiplegenomes.RAST.CDS.1150 or Photobacterium_phosphoreum_S39_bc34__testmultiplegenomes.RAST.CDS.4281

26. N-acetylmuramate transport via PEP:Pyr PTS (periplasm) (rxn08048_c0)
   Phosphoenolpyruvate [cytosol_0] + N-Acetylmuramate [extracellular_0] ⇌ Pyruvate [cytosol_0] + MurNAc 6-phosphate [cytosol_0]
   Genes: Photobacterium_phosphoreum_S39_bc34__testmultiplegenomes.RAST.CDS.3771 or Photobacterium_phosphoreum_S39_bc34__testmultiplegenomes.RAST.CDS.3771

27. Mannose-6-phosphate transport via phosphate antiport (periplasm) (rxn08879_c0)
   2 Phosphate [cytosol_0] + D-mannose-6-phosphate [extracellular_0] ⇌ 2 Phosphate [extracellular_0] + D-mannose-6-phosphate [cytosol_0]
   Genes: Photobacterium_phosphoreum_S39_bc34__testmultiplegenomes.RAST.CDS.4246

28. Glucose-6-phosphate transport via phosphate antiport (rxn05563_c0)
   2 Phosphate [cytosol_0] + D-glucose-6-phosphate [extracellular_0] ⇌ 2 Phosphate [extracellular_0] + D-glucose-6-phosphate [cytosol_0]
   Genes: Photobacterium_phosphoreum_S39_bc34__testmultiplegenomes.RAST.CDS.4246

29. phosphate transport inout via three Na plus symporter (rxn05313_c0), EC 2.A.58.-.-
   Phosphate [extracellular_0] + 3 Na+ [extracellular_0] → Phosphate [cytosol_0] + 3 Na+ [cytosol_0]
   Genes: Photobacterium_phosphoreum_S39_bc34__testmultiplegenomes.RAST.CDS.1393

30. sulfate transport in via proton symport (rxn05651_c0), EC 2.A.53.-.-
   Sulfate [extracellular_0] + H+ [extracellular_0] ⇌ Sulfate [cytosol_0] + H+ [cytosol_0]
   Genes: Photobacterium_phosphoreum_S39_bc34__testmultiplegenomes.RAST.CDS.1015 or Photobacterium_phosphoreum_S39_bc34__testmultiplegenomes.RAST.CDS.2824 or Photobacterium_phosphoreum_S39_bc34__testmultiplegenomes.RAST.CDS.512

31. O2 transport via diffusion (rxn05468_c0)
   O2 [extracellular_0] → O2 [cytosol_0]
   Genes: unknown gene

32. Nitrate reductase cytochrome-c type (2 protons translocated) (rxn14427_c0)
   3 H+ [extracellular_0] + Nitrate [cytosol_0] + Cytochrome-C-red [cytosol_0] → H2O [cytosol_0] + Nitrite [cytosol_0] + Cytochrome-C-ox [cytosol_0]
   Genes: (Photobacterium_phosphoreum_S39_bc34__testmultiplegenomes.RAST.CDS.25 or Photobacterium_phosphoreum_S39_bc34__testmultiplegenomes.RAST.CDS.1000) or Photobacterium_phosphoreum_S39_bc34__testmultiplegenomes.RAST.CDS.1157 or Photobacterium_phosphoreum_S39_bc34__testmultiplegenomes.RAST.CDS.1158 or Photobacterium_phosphoreum_S39_bc34__testmultiplegenomes.RAST.CDS.1159 or Photobacterium_phosphoreum_S39_bc34__testmultiplegenomes.RAST.CDS.1004 or (Photobacterium_phosphoreum_S39_bc34__testmultiplegenomes.RAST.CDS.1001 or Photobacterium_phosphoreum_S39_bc34__testmultiplegenomes.RAST.CDS.26)

33. CO2 transporter via diffusion (rxn05467_c0)
   CO2 [extracellular_0] ⇌ CO2 [cytosol_0]
   Genes: unknown gene

34. Methane Transport (rxn10471_c0)
   Methane [extracellular_0] ⇌ Methane [cytosol_0]
   Genes: unknown gene

35. Proton sodium antiport (rxn05209_c0)
   2 H+ [cytosol_0] + Na+ [extracellular_0] ⇌ 2 H+ [extracellular_0] + Na+ [cytosol_0]
   Genes: Photobacterium_phosphoreum_S39_bc34__testmultiplegenomes.RAST.CDS.442 or Photobacterium_phosphoreum_S39_bc34__testmultiplegenomes.RAST.CDS.2478 or Photobacterium_phosphoreum_S39_bc34__testmultiplegenomes.RAST.CDS.1784 or Photobacterium_phosphoreum_S39_bc34__testmultiplegenomes.RAST.CDS.509 or Photobacterium_phosphoreum_S39_bc34__testmultiplegenomes.RAST.CDS.1821 or Photobacterium_phosphoreum_S39_bc34__testmultiplegenomes.RAST.CDS.1392 or Photobacterium_phosphoreum_S39_bc34__testmultiplegenomes.RAST.CDS.1061 or Photobacterium_phosphoreum_S39_bc34__testmultiplegenomes.RAST.CDS.1063 or Photobacterium_phosphoreum_S39_bc34__testmultiplegenomes.RAST.CDS.1060 or Photobacterium_phosphoreum_S39_bc34__testmultiplegenomes.RAST.CDS.1062 or Photobacterium_phosphoreum_S39_bc34__testmultiplegenomes.RAST.CDS.3089 or (Photobacterium_phosphoreum_S39_bc34__testmultiplegenomes.RAST.CDS.2205 or Photobacterium_phosphoreum_S39_bc34__testmultiplegenomes.RAST.CDS.2206) or Photobacterium_phosphoreum_S39_bc34__testmultiplegenomes.RAST.CDS.3071

36. hydrogen transport via diffusion (extracellular to periplasm) (rxn08691_c0)
   H2 [cytosol_0] ⇌ H2 [extracellular_0]
   Genes: unknown gene

37. H2Ot5 (rxn05319_c0)
   H2O [extracellular_0] ⇌ H2O [cytosol_0]
   Genes: Photobacterium_phosphoreum_S39_bc34__testmultiplegenomes.RAST.CDS.2912

38. Transport of succinate extracellular (rxn05654_c0), EC 2.A.56.-.-
   Succinate [extracellular_0] + H+ [extracellular_0] ⇌ Succinate [cytosol_0] + H+ [cytosol_0]
   Genes: Photobacterium_phosphoreum_S39_bc34__testmultiplegenomes.RAST.CDS.775 or Photobacterium_phosphoreum_S39_bc34__testmultiplegenomes.RAST.CDS.2821 or Photobacterium_phosphoreum_S39_bc34__testmultiplegenomes.RAST.CDS.1640

39. L-methionine R-oxide transport via ABC system (rxn05614_c0)
   H2O [cytosol_0] + ATP [cytosol_0] + L-methionine R-oxide [extracellular_0] → ADP [cytosol_0] + Phosphate [cytosol_0] + H+ [cytosol_0] + L-methionine R-oxide [cytosol_0]
   Genes: Photobacterium_phosphoreum_S39_bc34__testmultiplegenomes.RAST.CDS.2450 and Photobacterium_phosphoreum_S39_bc34__testmultiplegenomes.RAST.CDS.2449

40. Lead (Pb+2) ABC transporter (rxn10344_c0)
   H2O [cytosol_0] + ATP [cytosol_0] + Pb [cytosol_0] → ADP [cytosol_0] + Phosphate [cytosol_0] + H+ [cytosol_0] + Pb [extracellular_0]
   Genes: Photobacterium_phosphoreum_S39_bc34__testmultiplegenomes.RAST.CDS.2525 or Photobacterium_phosphoreum_S39_bc34__testmultiplegenomes.RAST.CDS.2866 or Photobacterium_phosphoreum_S39_bc34__testmultiplegenomes.RAST.CDS.2526

41. phosphate ABC transporter permease protein (rxn11268_c0)
   PPi [cytosol_0] + H+ [cytosol_0] → PPi [extracellular_0] + H+ [extracellular_0]
   Genes: Photobacterium_phosphoreum_S39_bc34__testmultiplegenomes.RAST.CDS.1505

42. Transport of putrescine extracellular (rxn05687_c0)
   H+ [extracellular_0] + Putrescine [extracellular_0] → H+ [cytosol_0] + Putrescine [cytosol_0]
   Genes: Photobacterium_phosphoreum_S39_bc34__testmultiplegenomes.RAST.CDS.1918 or Photobacterium_phosphoreum_S39_bc34__testmultiplegenomes.RAST.CDS.1921 or Photobacterium_phosphoreum_S39_bc34__testmultiplegenomes.RAST.CDS.827 or Photobacterium_phosphoreum_S39_bc34__testmultiplegenomes.RAST.CDS.1915

43. putrescine/ornithine antiporter (periplasm) (rxn09214_c0)
   Ornithine [cytosol_0] + Putrescine [extracellular_0] ⇌ Ornithine [extracellular_0] + Putrescine [cytosol_0]
   Genes: Photobacterium_phosphoreum_S39_bc34__testmultiplegenomes.RAST.CDS.827 or Photobacterium_phosphoreum_S39_bc34__testmultiplegenomes.RAST.CDS.1921 or Photobacterium_phosphoreum_S39_bc34__testmultiplegenomes.RAST.CDS.1918 or Photobacterium_phosphoreum_S39_bc34__testmultiplegenomes.RAST.CDS.1915

44. arginine/ornithine antiporter (periplasm) (rxn08153_c0)
   L-Arginine [extracellular_0] + Ornithine [cytosol_0] ⇌ L-Arginine [cytosol_0] + Ornithine [extracellular_0]
   Genes: Photobacterium_phosphoreum_S39_bc34__testmultiplegenomes.RAST.CDS.1478 or Photobacterium_phosphoreum_S39_bc34__testmultiplegenomes.RAST.CDS.3843 or Photobacterium_phosphoreum_S39_bc34__testmultiplegenomes.RAST.CDS.270 or Photobacterium_phosphoreum_S39_bc34__testmultiplegenomes.RAST.CDS.1288

45. ARGt2 (rxn05303_c0)
   H+ [extracellular_0] + L-Arginine [extracellular_0] ⇌ H+ [cytosol_0] + L-Arginine [cytosol_0]
   Genes: unknown gene

46. Cadmium translocating P type ATPase (rxn05516_c0), EC 3.6.3.3, 3.6.3.46, 3.A.3.-.-
   H2O [cytosol_0] + ATP [cytosol_0] + Cd2+ [cytosol_0] → ADP [cytosol_0] + Phosphate [cytosol_0] + H+ [cytosol_0] + Cd2+ [extracellular_0]
   Genes: Photobacterium_phosphoreum_S39_bc34__testmultiplegenomes.RAST.CDS.2866 or Photobacterium_phosphoreum_S39_bc34__testmultiplegenomes.RAST.CDS.2525 or Photobacterium_phosphoreum_S39_bc34__testmultiplegenomes.RAST.CDS.2526

47. Cob(1)alamin transport via ABC system (periplasm) (rxn08192_c0), EC 3.6.3.33
   H2O [cytosol_0] + ATP [cytosol_0] + Cbl [extracellular_0] → ADP [cytosol_0] + Phosphate [cytosol_0] + H+ [cytosol_0] + Cbl [cytosol_0]
   Genes: Photobacterium_phosphoreum_S39_bc34__testmultiplegenomes.RAST.CDS.1700 or Photobacterium_phosphoreum_S39_bc34__testmultiplegenomes.RAST.CDS.1430 or Photobacterium_phosphoreum_S39_bc34__testmultiplegenomes.RAST.CDS.635 or Photobacterium_phosphoreum_S39_bc34__testmultiplegenomes.RAST.CDS.634

48. Succintate transport via proton symport (3 H) (rxn10157_c0)
   Succinate [extracellular_0] + 3 H+ [extracellular_0] → Succinate [cytosol_0] + 3 H+ [cytosol_0]
   Genes: Photobacterium_phosphoreum_S39_bc34__testmultiplegenomes.RAST.CDS.2821 or Photobacterium_phosphoreum_S39_bc34__testmultiplegenomes.RAST.CDS.1640

49. Urea-ABC transport (rxn05157_c0)
   H2O [cytosol_0] + ATP [cytosol_0] + Urea [extracellular_0] → ADP [cytosol_0] + Phosphate [cytosol_0] + H+ [cytosol_0] + Urea [cytosol_0]
   Genes: Photobacterium_phosphoreum_S39_bc34__testmultiplegenomes.RAST.CDS.2732 or Photobacterium_phosphoreum_S39_bc34__testmultiplegenomes.RAST.CDS.2730 or Photobacterium_phosphoreum_S39_bc34__testmultiplegenomes.RAST.CDS.2733 or Photobacterium_phosphoreum_S39_bc34__testmultiplegenomes.RAST.CDS.2734 or Photobacterium_phosphoreum_S39_bc34__testmultiplegenomes.RAST.CDS.2731

50. calcium transport in/out via proton antiporter (rxn05514_c0), EC 2.A.19.-.-
   Ca2+ [cytosol_0] + H+ [extracellular_0] ⇌ Ca2+ [extracellular_0] + H+ [cytosol_0]
   Genes: Photobacterium_phosphoreum_S39_bc34__testmultiplegenomes.RAST.CDS.2175

51. glycerol-3-phosphate transport in via proton symport (rxn05578_c0)
   H+ [extracellular_0] + Glycerol-3-phosphate [extracellular_0] ⇌ H+ [cytosol_0] + Glycerol-3-phosphate [cytosol_0]
   Genes: Photobacterium_phosphoreum_S39_bc34__testmultiplegenomes.RAST.CDS.1948

52. oligopeptide transporting ATPase (rxn05539_c0), EC 3.6.3.23, 3.A.1.5.-
   H2O [cytosol_0] + ATP [cytosol_0] + Cys-Gly [extracellular_0] → ADP [cytosol_0] + Phosphate [cytosol_0] + H+ [cytosol_0] + Cys-Gly [cytosol_0]
   Genes: Photobacterium_phosphoreum_S39_bc34__testmultiplegenomes.RAST.CDS.1886 or Photobacterium_phosphoreum_S39_bc34__testmultiplegenomes.RAST.CDS.1884 or Photobacterium_phosphoreum_S39_bc34__testmultiplegenomes.RAST.CDS.1883

53. nickel transport via ABC system (rxn05174_c0), EC 3.6.3.24, 7.2.2.i
   H2O [cytosol_0] + ATP [cytosol_0] + Ni2+ [extracellular_0] → ADP [cytosol_0] + Phosphate [cytosol_0] + H+ [cytosol_0] + Ni2+ [cytosol_0]
   Genes: Photobacterium_phosphoreum_S39_bc34__testmultiplegenomes.RAST.CDS.4299 or Photobacterium_phosphoreum_S39_bc34__testmultiplegenomes.RAST.CDS.1885

54. potassium irreversible transport via proton symporter (rxn05595_c0), EC 2.A.37.-.-
   H+ [extracellular_0] + K+ [extracellular_0] ⇌ H+ [cytosol_0] + K+ [cytosol_0]
   Genes: Photobacterium_phosphoreum_S39_bc34__testmultiplegenomes.RAST.CDS.1805 or Photobacterium_phosphoreum_S39_bc34__testmultiplegenomes.RAST.CDS.4202 or (Photobacterium_phosphoreum_S39_bc34__testmultiplegenomes.RAST.CDS.1806 or Photobacterium_phosphoreum_S39_bc34__testmultiplegenomes.RAST.CDS.1870)

55. NMN permease (periplasm) (rxn08995_c0)
   Nicotinamide ribonucleotide [extracellular_0] ⇌ Nicotinamide ribonucleotide [cytosol_0]
   Genes: Photobacterium_phosphoreum_S39_bc34__testmultiplegenomes.RAST.CDS.3888

56. nonpolar amino acid transporting ATPase (rxn05219_c0), EC 3.6.3.22
   H2O [cytosol_0] + ATP [cytosol_0] + L-Methionine [extracellular_0] → ADP [cytosol_0] + Phosphate [cytosol_0] + L-Methionine [cytosol_0] + H+ [cytosol_0]
   Genes: (Photobacterium_phosphoreum_S39_bc34__testmultiplegenomes.RAST.CDS.2450 and Photobacterium_phosphoreum_S39_bc34__testmultiplegenomes.RAST.CDS.2449) or (Photobacterium_phosphoreum_S39_bc34__testmultiplegenomes.RAST.CDS.3186 or Photobacterium_phosphoreum_S39_bc34__testmultiplegenomes.RAST.CDS.2451)

57. zinc transport via ABC system (rxn05150_c0), EC 3.A.1.15.-, 7.2.2.s
   H2O [cytosol_0] + ATP [cytosol_0] + Zn2+ [extracellular_0] → ADP [cytosol_0] + Phosphate [cytosol_0] + Zn2+ [cytosol_0] + H+ [cytosol_0]
   Genes: (Photobacterium_phosphoreum_S39_bc34__testmultiplegenomes.RAST.CDS.3232 or Photobacterium_phosphoreum_S39_bc34__testmultiplegenomes.RAST.CDS.946) or (Photobacterium_phosphoreum_S39_bc34__testmultiplegenomes.RAST.CDS.3231 or Photobacterium_phosphoreum_S39_bc34__testmultiplegenomes.RAST.CDS.948) or ((Photobacterium_phosphoreum_S39_bc34__testmultiplegenomes.RAST.CDS.947 or Photobacterium_phosphoreum_S39_bc34__testmultiplegenomes.RAST.CDS.3230) and Photobacterium_phosphoreum_S39_bc34__testmultiplegenomes.RAST.CDS.3123)

58. Hexadecanoate transport via proton symport (rxn10162_c0)
   H+ [extracellular_0] + Palmitate [extracellular_0] ⇌ H+ [cytosol_0] + Palmitate [cytosol_0]
   Genes: Photobacterium_phosphoreum_S39_bc34__testmultiplegenomes.RAST.CDS.1053 or Photobacterium_phosphoreum_S39_bc34__testmultiplegenomes.RAST.CDS.142 or Photobacterium_phosphoreum_S39_bc34__testmultiplegenomes.RAST.CDS.2750 or Photobacterium_phosphoreum_S39_bc34__testmultiplegenomes.RAST.CDS.1052

59. Transport of deoxycytidine extracellular (rxn05205_c0)
   H+ [extracellular_0] + Deoxycytidine [extracellular_0] ⇌ H+ [cytosol_0] + Deoxycytidine [cytosol_0]
   Genes: Photobacterium_phosphoreum_S39_bc34__testmultiplegenomes.RAST.CDS.3001 or Photobacterium_phosphoreum_S39_bc34__testmultiplegenomes.RAST.CDS.1345 or Photobacterium_phosphoreum_S39_bc34__testmultiplegenomes.RAST.CDS.3988 or Photobacterium_phosphoreum_S39_bc34__testmultiplegenomes.RAST.CDS.3

60. SERt2 (rxn05307_c0), EC 2.A.42.-.-
   L-Serine [extracellular_0] + H+ [extracellular_0] ⇌ L-Serine [cytosol_0] + H+ [cytosol_0]
   Genes: Photobacterium_phosphoreum_S39_bc34__testmultiplegenomes.RAST.CDS.1011 or Photobacterium_phosphoreum_S39_bc34__testmultiplegenomes.RAST.CDS.581 or Photobacterium_phosphoreum_S39_bc34__testmultiplegenomes.RAST.CDS.772 or Photobacterium_phosphoreum_S39_bc34__testmultiplegenomes.RAST.CDS.2516 or Photobacterium_phosphoreum_S39_bc34__testmultiplegenomes.RAST.CDS.2647

61. L-carnitine outward transport (H+ antiport) (rxn08262_c0)
   H+ [extracellular_0] + Carnitine [extracellular_0] ⇌ H+ [cytosol_0] + Carnitine [cytosol_0]
   Genes: Photobacterium_phosphoreum_S39_bc34__testmultiplegenomes.RAST.CDS.4090 or Photobacterium_phosphoreum_S39_bc34__testmultiplegenomes.RAST.CDS.251 or Photobacterium_phosphoreum_S39_bc34__testmultiplegenomes.RAST.CDS.4306 or Photobacterium_phosphoreum_S39_bc34__testmultiplegenomes.RAST.CDS.3125

62. D methionine transport via ABC system (rxn05183_c0), EC 7.4.2.j
   H2O [cytosol_0] + ATP [cytosol_0] + D-Methionine [extracellular_0] → ADP [cytosol_0] + Phosphate [cytosol_0] + H+ [cytosol_0] + D-Methionine [cytosol_0]
   Genes: Photobacterium_phosphoreum_S39_bc34__testmultiplegenomes.RAST.CDS.2450 and Photobacterium_phosphoreum_S39_bc34__testmultiplegenomes.RAST.CDS.2449

63. Aspartate-H+ symport (rxn05217_c0)
   L-Aspartate [extracellular_0] + H+ [extracellular_0] ⇌ L-Aspartate [cytosol_0] + H+ [cytosol_0]
   Genes: Photobacterium_phosphoreum_S39_bc34__testmultiplegenomes.RAST.CDS.3024 or Photobacterium_phosphoreum_S39_bc34__testmultiplegenomes.RAST.CDS.851 or Photobacterium_phosphoreum_S39_bc34__testmultiplegenomes.RAST.CDS.2812